L-serine biosynthesis in Acidipropionibacterium jensenii

Class: Amino-acid biosynthesis. Proteins placed by automatic annotation (unreviewed entries).

Sub-pathway: L-serine from 3-phospho-D-glycerate
Step 2 of 3: phosphoserine transaminase (EC 2.6.1.52). Genes: serC (NCTC13652_00001, A0A3S4UVM9)
  O-phospho-L-serine + 2-oxoglutarate = 3-phosphooxypyruvate + L-glutamate [RHEA:14329]
  4-(phosphooxy)-L-threonine + 2-oxoglutarate = (R)-3-hydroxy-2-oxo-4-phosphooxybutanoate + L-glutamate [RHEA:16573]
Step 3 of 3: phosphoserine phosphatase (EC 3.1.3.3). Genes: serB (NCTC13652_02746, A0A3Q9UL82)
  O-phospho-D-serine + H2O = D-serine + phosphate [RHEA:24873]
  O-phospho-L-serine + H2O = L-serine + phosphate [RHEA:21208]
